Organism: Borborobacter arsenicus. Proteins placed by automatic annotation (unreviewed entries).

Member: 3-hydroxyacyl-CoA dehydrogenase (EC 1.1.1.35). Genes: EET67_19305 (A0A432V1S3), EET67_04290 (A0A432V9N2)
  a (3S)-3-hydroxyacyl-CoA + NAD(+) = a 3-oxoacyl-CoA + NADH + H(+) [RHEA:22432]

Pathway: fatty acid beta-oxidation (lipid metabolism) in Borborobacter arsenicus.
